# Lysine degradation - Fervidibacter sacchari
KEGG pathway fsh00310
Organism: Fervidibacter sacchari (Prokaryotes > Bacteria > Bacteria incertae sedis > Fervidibacter)
The steps and any description are KEGG's general ones. This genome's genes are matched to them by orthology.
Class: Metabolism > Amino acid metabolism

## Reactions
5-Oxopentanoate <=> Glutarate. 5-Oxopentanoate + NAD+ + H2O <=> Glutarate + NADH + H+ (R02401, EC 1.2.1.20). Catalysed by succinate-semialdehyde dehydrogenase / glutarate-semialdehyde dehydrogenase: Q2T83_13745.
Enzyme N6-(dihydrolipoyl)lysine => Enzyme N6-(lipoyl)lysine. Enzyme N6-(dihydrolipoyl)lysine + NAD+ <=> Enzyme N6-(lipoyl)lysine + NADH + H+ (R07618, EC 1.8.1.4). Catalysed by dihydrolipoyl dehydrogenase: lpdA (Q2T83_14135).
Cadaverine => 5-Aminopentanal. Cadaverine + 2-Oxoglutarate <=> 5-Aminopentanal + L-Glutamate (R12214, EC 2.6.1.82). Catalysed by putrescine aminotransferase: Q2T83_00790.
